Pentose phosphate pathway in Acanthisitta chloris

Class: Carbohydrate degradation. Proteins placed by automatic annotation (unreviewed entries).

Sub-pathway: D-ribose 5-phosphate from D-ribulose 5-phosphate (non-oxidative stage)
Step 1 of 1: ribose-5-phosphate isomerase (EC 5.3.1.6). Genes: N310_03339 (A0A091NEQ6)
  aldehydo-D-ribose 5-phosphate = D-ribulose 5-phosphate [RHEA:14657]

Sub-pathway: D-glyceraldehyde 3-phosphate and beta-D-fructose 6-phosphate from D-ribose 5-phosphate and D-xylulose 5-phosphate (non-oxidative stage)
Step 2 of 3: transaldolase (EC 2.2.1.2). Genes: N310_09634 (A0A091MI48)
  D-sedoheptulose 7-phosphate + D-glyceraldehyde 3-phosphate = D-erythrose 4-phosphate + beta-D-fructose 6-phosphate [RHEA:17053]

Sub-pathway: D-ribulose 5-phosphate from D-glucose 6-phosphate (oxidative stage)
Step 2 of 3: 6-phosphogluconolactonase (EC 3.1.1.31); glucose-6-phosphate dehydrogenase (NADP(+)) (EC 1.1.1.49); glucose-6-phosphate dehydrogenase [NAD(P)(+)] (EC 1.1.1.363); glucose 1-dehydrogenase [NAD(P)(+)] (EC 1.1.1.47). Genes: N310_12047 (A0A091NBB9)
  6-phospho-D-glucono-1,5-lactone + H2O = 6-phospho-D-gluconate + H(+) [RHEA:12556]
  D-glucose 6-phosphate + NADP(+) = 6-phospho-D-glucono-1,5-lactone + NADPH + H(+) [RHEA:15841]
  D-glucose 6-phosphate + NAD(+) = 6-phospho-D-glucono-1,5-lactone + NADH + H(+) [RHEA:38215]
  D-glucosamine 6-phosphate + NADP(+) = 2-amino-2-deoxy-6-phospho-D-glucono-1,5-lactone + NADPH + 2 H(+) [RHEA:62088]
  D-galactose 6-phosphate + NAD(+) = 6-phospho-D-galactono-1,5-lactone + NADH + H(+) [RHEA:62076]
  D-glucose 6-sulfate + NADP(+) = 6-sulfo-D-glucono-1,5-lactone + NADPH + H(+) [RHEA:62080]
  D-galactose 6-phosphate + NADP(+) = 6-phospho-D-galactono-1,5-lactone + NADPH + H(+) [RHEA:62072]
  2-deoxy-D-glucose 6-phosphate + NAD(+) = 2-deoxy-6-phospho-D-glucono-1,5-lactone + NADH + H(+) [RHEA:62064]
  2-deoxy-D-glucose 6-phosphate + NADP(+) = 2-deoxy-6-phospho-D-glucono-1,5-lactone + NADPH + H(+) [RHEA:62068]
  D-glucose + NAD(+) = D-glucono-1,5-lactone + NADH + H(+) [RHEA:14293]
  D-glucose + NADP(+) = D-glucono-1,5-lactone + NADPH + H(+) [RHEA:14405]
